Phosphotransferase system (PTS) - Neisseria brasiliensis
KEGG pathway nbl02060
Organism: Neisseria brasiliensis (Prokaryotes > Bacteria > Betaproteobacteria > Neisseria)
The steps and any description are KEGG's general ones. This genome's genes are matched to them by orthology.
Class: Environmental Information Processing > Membrane transport

## Interactions and regulation (reference wiring, genes placed by orthology)
- ptsP activates GJV52_07245 [ptsH] by phosphorylation.
- GJV52_07245 [ptsH] activates GJV52_07240 [manXa] by phosphorylation.
- GJV52_07240 [manXa] is linked to D-Mannose 6-phosphate (relation type not given).
- D-Mannose is linked to GJV52_07240 [manXa] (relation type not given).
- Nitrogen is linked to ptsN (relation type not given).

## Genes
- ptsP (GJV52_07250): phosphoenolpyruvate--protein phosphotransferase [K08483; EC 2.7.3.9]
- GJV52_07245: HPr family phosphocarrier protein [K02784]
- GJV52_07240: PTS mannose transporter subunit IIA [K02793; EC 2.7.1.191]
- ptsN (GJV52_00040): PTS IIA-like nitrogen regulatory protein PtsN [K02806; EC 2.7.1.-]
